Organism: Triticum aestivum
Source: MapMan bin assignment (PLAZA 5.0)

Genes assigned to this bin (3):
- LOC123046694 (protein MULTIPLE CHLOROPLAST DIVISION SITE 1)
- LOC123054553 (protein MULTIPLE CHLOROPLAST DIVISION SITE 1)
- LOC123190410 (protein MULTIPLE CHLOROPLAST DIVISION SITE 1)

MapMan bin: Cell cycle organisation > organelle division > plastid division > FtsZ ring placement > MinD-interacting factor (MCD1)
Identifier: 13.6.1.2.2
Parent bin: Cell cycle organisation > organelle division > plastid division > FtsZ ring placement
